Phosphatidylglycerol biosynthesis in Nipponia nippon

Class: Phospholipid metabolism. Proteins placed by automatic annotation (unreviewed entries).

Sub-pathway: phosphatidylglycerol from CDP-diacylglycerol
Step 1 of 2: CDP-diacylglycerol--glycerol-3-phosphate 1-phosphatidyltransferase (EC 2.7.8.5). Genes: Y956_02696 (A0A091VMK6)
  a CDP-1,2-diacyl-sn-glycerol + sn-glycerol 3-phosphate = a 1,2-diacyl-sn-glycero-3-phospho-(1'-sn-glycero-3'-phosphate) + CMP + H(+) [RHEA:12593]
